Alpha-ribazole biosynthesis in Streptosporangium minutum

Class: Nucleoside biosynthesis. Proteins placed by automatic annotation (unreviewed entries).

Sub-pathway: alpha-ribazole from 5,6-dimethylbenzimidazole
Step 1 of 2: nicotinate-nucleotide--dimethylbenzimidazole phosphoribosyltransferase (EC 2.4.2.21). Genes: cobT (CA984_42525, A0A243QFQ2)
  5,6-dimethylbenzimidazole + nicotinate beta-D-ribonucleotide = alpha-ribazole 5'-phosphate + nicotinate + H(+) [RHEA:11196]
